Sp_158840_zjzt targets
Spinacia oleracea, PlantRegMap

Method: promoter scan with the factor's binding motif, no further support

Genes with the motif in their promoter (333):
Sp_107981z3987, Sp_076560_mxct, Sp_082070_jdwe, Sp_158811z6500, Sp_123360_nazs, Sp_061330_cpis, Sp_211901z17759, Sp_085910_nhpo, Sp_116380_mada, Sp_193781z9995, Sp_199031z10719, Sp_067801z2371, Sp_040910_rhaa, Sp_125510_edeh, Sp_208211z13254, Sp_149150_iaof, Sp_079891z2774, Sp_204541z11775, Sp_154250_sidm, Sp_140000_prek, Sp_184011z8799, Sp_202921z11269, Sp_151620_gzig, Sp_208211z13212, Sp_047510_xxss,
Sp_126700_reat, Sp_179070_gyzn, Sp_092601z3307, Sp_216920_xphu, Sp_124381z4707, Sp_197001z10417, Sp_119960_ioau, Sp_154190_oini, Sp_152830_nwyi, Sp_192060_zzxq, Sp_165850_qjux, Sp_132891z5062, Sp_208211z13213, Sp_203720_guxg, Sp_083760_gqey, Sp_153310_rcun, Sp_157361z6369, Sp_087270_qicw, Sp_134491z5137, Sp_213780_gffm, Sp_034161z1297, Sp_174021z7864, Sp_141640_jsyj, Sp_135650_qsfc, Sp_072640_ezse,
Sp_137170_goqi, Sp_005351z303, Sp_208231z13334, Sp_210351z16968, Sp_133320_kghg, Sp_171950_fisf, Sp_208801z15131, Sp_014081z678, Sp_007650_fegq, Sp_116740_jney, Sp_208251z13612, Sp_046390_eyoo, Sp_208231z13410, Sp_030530_fhif, Sp_193781z9994, Sp_005351z374, Sp_208041z12648, Sp_208031z12573, Sp_171301z7549, Sp_202921z11266, Sp_098030_tqhm, Sp_185750_ftti, Sp_078211z2706, Sp_085920_amst, Sp_157350_hukt,
Sp_042590_rjko, Sp_183450_pazf, Sp_087260_syot, Sp_158811z6473, Sp_202921z11380, Sp_004060_hkfx, Sp_142821z5502, Sp_179411z8201, Sp_065630_mptu, Sp_121651z4614, Sp_035470_jjrg, Sp_134120_rfzm, Sp_014970_hwch, Sp_208181z13081, Sp_158811z6501, Sp_208431z13947, Sp_207900_mtje, Sp_044911z1690, Sp_208251z13599, Sp_156980_tkfj, Sp_190750_zqor, Sp_046721z1734, Sp_028680_ntko, Sp_176041z7994, Sp_018220_kayu,
Sp_043021z1634, Sp_195631z10255, Sp_047080_smdd, Sp_030990_oiop, Sp_202861z11258, Sp_005351z322, Sp_114680_uppe, Sp_164511z6982, Sp_042230_isuc, Sp_005331z185, Sp_197470_msiw, Sp_164291z6908, Sp_208441z14000, Sp_202921z11354, Sp_209581z16333, Sp_022920_cfot, Sp_135550_cusi, Sp_137731z5265, Sp_148280_ocia, Sp_097280_sxre, Sp_203270_qwci, Sp_208981z15538, Sp_152860_ayqs, Sp_208041z12662, Sp_207921z12445,
Sp_106120_uhhw, Sp_079870_drhc, Sp_011750_iqot, Sp_086200_ecoy, Sp_208181z13089, Sp_156431z6291, Sp_118390_tpsd, Sp_043580_ptof, Sp_126750_ajfm, Sp_102070_fnzh, Sp_028850_mfwi, Sp_124510_qtir, Sp_195090_hckf, Sp_133321z5090, Sp_091770_idax, Sp_055660_rras, Sp_001650_rsri, Sp_086190_tdeg, Sp_016930_qnsz, Sp_166790_goce, Sp_049790_guws, Sp_209801z16568, Sp_181981z8480, Sp_040660_isdo, Sp_043581z1655,
Sp_178020_yppy, Sp_034161z1298, Sp_118291z4509, Sp_116900_egdp, Sp_191860_hhtu, Sp_132810_khps, Sp_073610_hgpx, Sp_208961z15499, Sp_157221z6328, Sp_088031z3109, Sp_178360_wjwf, Sp_006920_ijui, Sp_070510_pgck, Sp_023630_ckhw, Sp_038730_tfkw, Sp_021540_gcxp, Sp_022600_xpwu, Sp_091730_wqqc, Sp_141490_fukt, Sp_141040_qmwp, Sp_195641z10268, Sp_027230_xpxw, Sp_214171z18302, Sp_213241z18109, Sp_151801z5987,
Sp_118780_oaqp, Sp_075460_tkdn, Sp_036540_sthw, Sp_005351z338, Sp_007830_gphc, Sp_002451z84, Sp_092480_kjxr, Sp_067931z2375, Sp_018540_iqya, Sp_105200_smra, Sp_197561z10573, Sp_196821z10397, Sp_187961z9238, Sp_130670_nnsj, Sp_005331z196, Sp_161850_mpxj, Sp_177920_tjqh, Sp_164291z6924, Sp_199571z10818, Sp_053510_jesc, Sp_204411z11720, Sp_119530_iygt, Sp_064060_taeu, Sp_208231z13384, Sp_149610_swsu,
Sp_195641z10267, Sp_095531z3422, Sp_098160_foey, Sp_056851z2053, Sp_208041z12603, Sp_174021z7863, Sp_020280_hqdp, Sp_165191z7154, Sp_209661z16459, Sp_154740_sycp, Sp_056020_kjcr, Sp_116820_oodk, Sp_208251z13584, Sp_082160_syma, Sp_138860_putq, Sp_048030_ewqa, Sp_164781z7013, Sp_079150_uwua, Sp_181981z8485, Sp_079771z2769, Sp_042141z1594, Sp_129401z4926, Sp_069130_kmih, Sp_055810_tedm, Sp_208031z12585,
Sp_151341z5951, Sp_208351z13765, Sp_078690_qrtz, Sp_081770_wmzp, Sp_087410_adak, Sp_129470_imcw, Sp_171291z7541, Sp_077530_kknz, Sp_207801z12237, Sp_199571z10817, Sp_191500_xeqg, Sp_207481z12174, Sp_159800_iypr, Sp_047050_qjrz, Sp_124291z4705, Sp_103980_hnfp, Sp_077060_ucsn, Sp_005351z375, Sp_192471z9867, Sp_121681z4616, Sp_054540_fhrj, Sp_013421z662, Sp_032140_rzet, Sp_163911z6835, Sp_065550_ojou,
Sp_098070_couj, Sp_081020_eefa, Sp_049160_fmaf, Sp_208231z13411, Sp_004431z143, Sp_094540_fwah, Sp_212141z17850, Sp_208431z13946, Sp_075281z2638, Sp_197651z10586, Sp_132510_stum, Sp_160481z6605, Sp_017920_yrqg, Sp_128890_koos, Sp_019560_xiny, Sp_199581z10867, Sp_200470_grdy, Sp_177510_rknn, Sp_094110_hwre, Sp_087400_mhdw, Sp_011970_iaoa, Sp_195651z10283, Sp_103721z3757, Sp_071951z2520, Sp_189721z9457,
Sp_015340_kwih, Sp_051060_yoad, Sp_083461z2959, Sp_083461z2960, Sp_036510_mrfq, Sp_199571z10803, Sp_040020_gkcy, Sp_195370_jyxp, Sp_178090_mekh, Sp_208421z13903, Sp_143671z5545, Sp_039200_mjyr, Sp_001981z75, Sp_006050_mmaf, Sp_208251z13513, Sp_174920_aaje, Sp_005341z264, Sp_039350_uchh, Sp_202931z11454, Sp_133220_ytmt, Sp_035551z1364, Sp_174010_tsyx, Sp_187970_zcjr, Sp_068281z2388, Sp_187890_mrdo,
Sp_213430_epsk, Sp_092730_mrnd, Sp_206381z12057, Sp_047580_farz, Sp_049010_xxhz, Sp_001811z67, Sp_179411z8197, Sp_164301z6941, Sp_189741z9511, Sp_200420_azhy, Sp_208391z13816, Sp_031490_gamj, Sp_048230_nyuy, Sp_187270_cxwz, Sp_126891z4817, Sp_027660_rpqn, Sp_208131z12923, Sp_195631z10249, Sp_080380_rkew, Sp_005351z305, Sp_093270_totw, Sp_072200_mupw, Sp_023971z942, Sp_005341z263, Sp_009480_aqxy,
Sp_063611z2248, Sp_166100_ixnc, Sp_039660_kyiy, Sp_199051z10749, Sp_122310_uzgg, Sp_123480_yoww, Sp_213350_pdtk, Sp_142740_oimh
